3,4-dihydroxybenzoate biosynthesis in Sphingobium yanoikuyae ATCC 51230

Class: Aromatic compound metabolism. Proteins placed by automatic annotation (unreviewed entries).

Sub-pathway: 3,4-dihydroxybenzoate from 3-dehydroquinate
Step 2 of 2: 3-dehydroshikimate dehydratase (EC 4.2.1.118). Genes: HMPREF9718_01278 (K9CYG8)
  3-dehydroshikimate = 3,4-dihydroxybenzoate + H2O [RHEA:24848]
